Organism: Triticum aestivum
Source: MapMan bin assignment (PLAZA 5.0)

Genes assigned to this bin (17):
LOC123051241, LOC123102462, LOC123110638, LOC123110639, LOC123119662, LOC123127224, LOC123128813, LOC123139218, LOC123148121, LOC123150261, LOC123157633, LOC123159616, LOC123166127, LOC123166447, LOC123180331, LOC123181547, LOC123190258

MapMan bin: RNA biosynthesis > transcriptional regulation > phosphatase-type transcription factor (DBP)
Identifier: 15.5.36
Parent bin: RNA biosynthesis > transcriptional regulation
